Fluorobenzoate degradation - Acidovorax carolinensis NA2
KEGG pathway acid00364
Organism: Acidovorax carolinensis NA2 (Prokaryotes > Bacteria > Betaproteobacteria > Acidovorax)
Genes are placed on KEGG's reference pathway by orthology. The organism may not use every step.
Class: Metabolism > Xenobiotics biodegradation and metabolism

Reactions:
- 3-Fluorocatechol => 2-Fluoro-cis,cis-muconate. 3-Fluorocatechol + Oxygen <=> 2-Fluoro-cis,cis-muconate (R08114, EC 1.13.11.1). Catalysed by catechol 1,2-dioxygenase: CBP33_07780.
- 5-Fluoromuconolactone => 2-Maleylacetate. 5-Fluoromuconolactone + H2O <=> 2-Maleylacetate + Hydrofluoric acid (R08120, EC 3.1.1.45). Catalysed by carboxymethylenebutenolidase: CBP33_14025.
- 4-Fluorocatechol => 3-Fluoro-cis,cis-muconate. 4-Fluorocatechol + Oxygen <=> 3-Fluoro-cis,cis-muconate (R08115, EC 1.13.11.1). Catalysed by catechol 1,2-dioxygenase: CBP33_07780.
- 3-Fluoro-cis,cis-muconate <=> 4-Fluoromuconolactone (R08116, EC 5.5.1.1). Catalysed by muconate cycloisomerase: CBP33_07795, CBP33_16230.
- 4-Fluoromuconolactone => 2-Maleylacetate. 4-Fluoromuconolactone + H2O <=> 2-Maleylacetate + Hydrofluoric acid (R08121, EC 3.1.1.45). Catalysed by carboxymethylenebutenolidase: CBP33_14025.
